Pathway: Fanconi anemia pathway - Raphanus sativus (radish)
KEGG pathway rsz03460
Organism: Raphanus sativus (radish) (Eukaryotes > Plants > Eudicots > Mustard family)
Derived from the reference map by orthology, which does not show that the pathway is active here.
Class: Genetic Information Processing > Replication and repair

Interactions and regulation (reference wiring, genes placed by orthology)
Key: -> activation, -| inhibition, => induced expression, =| repressed expression, --- binding, -+- dissociation, ..> indirect effect, -/- lost interaction, ... state change.
108855088 [ATR] phosphorylates 108805397 [FANCM] and 108806195 [FANCI]
108805397 [FANCM] --- 108846096 [APITD1]/108827736 [STRA13]
108829155 [TELO2] -> 108855088 [ATR]
The complex of 108805397 [FANCM] + 108859199 [FANCL] + 108860731 [UBE2T]/130512795 [UBE2T] + 108846096 [APITD1]/108827736 [STRA13] ubiquitinates 108806195 [FANCI] and 108822226 [FANCD2]
108822226 [FANCD2] -> 108819090 [BRCA2]/108845743 [BRCA2]/130506466 [BRCA2]; 108819264 [FAN1]/130498659 [FAN1]
108819090 [BRCA2]/108845743 [BRCA2]/130506466 [BRCA2] -> 108817565 [RAD51]/108846155 [RAD51]/130509223 [RAD51]
108819264 [FAN1]/130498659 [FAN1] -> 108819989 [PMS2]
the complex of 108808655 [BLM] group (108808655 [BLM], 108821900 [BLM], 108821908 [BLM], 108823929 [BLM], 108837794 [BLM], 108862164 [BLM], 130504086 [BLM]) + 108826861 [RMI1] + 108807153 [TOP3]/108847982 [TOP3]/108848032 [TOP3] --- 108805397 [FANCM]; 108806871 [RFA1] group (108806871 [RFA1], 108823574 [RFA1], 108844495 [RFA1], 108855522 [RFA1], 108857288 [RFA1], 130502272 [RFA1], 130505170 [RFA1], 130510874 [RFA1], 108807368 [RFA2], 108849168 [RFA2], 108823214 [RPA3])
108813429 [BRIP1]/108825146 [BRIP1]/108825148 [BRIP1] --- 108819090 [BRCA2]/108845743 [BRCA2]/130506466 [BRCA2]
108813429 [BRIP1]/108825146 [BRIP1]/108825148 [BRIP1] -> 108819989 [PMS2]
108819090 [BRCA2]/108845743 [BRCA2]/130506466 [BRCA2] -> 108812304 [RAD51L2]

Genes
108817834: DNA polymerase zeta catalytic subunit isoform X1 [K02350; EC 2.7.7.7]
108807153: DNA topoisomerase 3-alpha [K03165; EC 5.6.2.1]
108847982: DNA topoisomerase 3-beta isoform X1 [K03165; EC 5.6.2.1]
108848032: DNA topoisomerase 3-beta isoform X1 [K03165; EC 5.6.2.1]
108848997: DNA polymerase eta isoform X1 [K03509; EC 2.7.7.7]
108810881: DNA polymerase kappa [K03511; EC 2.7.7.7]
108848559: DNA repair protein REV1 [K03515; EC 2.7.7.-]
108817565: DNA repair protein RAD51 homolog 1 [K04482]
108846155: DNA repair protein RAD51 homolog 1 [K04482]
130509223: DNA repair protein RAD51 homolog 1 isoform X1 [K04482]
108855088: serine/threonine-protein kinase ATR [K06640; EC 2.7.11.1]
108806871: replication protein A 70 kDa DNA-binding subunit C isoform X1 [K07466]
108823574: replication protein A 70 kDa DNA-binding subunit D [K07466]
108844495: replication protein A 70 kDa DNA-binding subunit B [K07466]
108855522: replication protein A 70 kDa DNA-binding subunit E [K07466]
108857288: replication protein A 70 kDa DNA-binding subunit D [K07466]
130502272: replication protein A 70 kDa DNA-binding subunit D [K07466]
130505170: replication protein A 70 kDa DNA-binding subunit E-like [K07466]
130510874: replication protein A 70 kDa DNA-binding subunit D [K07466]
108819090: LOW QUALITY PROTEIN: protein BREAST CANCER SUSCEPTIBILITY 2 homolog B [K08775]
108845743: protein BREAST CANCER SUSCEPTIBILITY 2 homolog B isoform X2 [K08775]
130506466: protein BREAST CANCER SUSCEPTIBILITY 2 homolog B-like [K08775]
108825686: crossover junction endonuclease MUS81 [K08991; EC 3.1.22.-]
108842803: crossover junction endonuclease MUS81-like isoform X3 [K08991; EC 3.1.22.-]
108859199: uncharacterized protein LOC108859199 isoform X1 [K10606; EC 2.3.2.27]
108807368: replication protein A 32 kDa subunit B [K10739]
108849168: replication protein A 32 kDa subunit A [K10739]
108823214: replication protein A 14 kDa subunit B [K10740]
108854209: DNA repair endonuclease UVH1 [K10848; EC 3.1.-.-]
108857167: DNA excision repair protein ERCC-1 [K10849]
108819989: DNA mismatch repair protein PMS2 [K10858]
108812304: RAD51-like protein 2 [K10870]
108822226: fanconi anemia group D2 protein [K10891]
108806195: fanconi anemia group I protein [K10895]
108805397: fanconi anemia group M protein [K10896]
108808655: ATP-dependent DNA helicase Q-like 4A isoform X1 [K10901; EC 5.6.2.4]
108821900: ATP-dependent DNA helicase Q-like 3 [K10901; EC 5.6.2.4]
108821908: ATP-dependent DNA helicase Q-like 3 [K10901; EC 5.6.2.4]
108823929: ATP-dependent DNA helicase Q-like 4B [K10901; EC 5.6.2.4]
108837794: ATP-dependent DNA helicase Q-like 4A isoform X1 [K10901; EC 5.6.2.4]
108862164: ATP-dependent DNA helicase Q-like 4A [K10901; EC 5.6.2.4]
130504086: ATP-dependent DNA helicase Q-like 3 [K10901; EC 5.6.2.4]
108826861: RecQ-mediated genome instability protein 1 [K10990]
108829155: uncharacterized protein LOC108829155 [K11137]
108846096: centromere protein S [K11511]
108860731: probable ubiquitin-conjugating enzyme E2 37 isoform X1 [K13960; EC 2.3.2.23]
130512795: probable ubiquitin-conjugating enzyme E2 37 isoform X1 [K13960; EC 2.3.2.23]
108827736: centromere protein X [K15360]
108813429: uncharacterized protein LOC108813429 [K15362; EC 5.6.2.3]
108825146: uncharacterized protein LOC108825146 isoform X1 [K15362; EC 5.6.2.3]
108825148: uncharacterized protein LOC108825148 [K15362; EC 5.6.2.3]
108819264: fanconi-associated nuclease 1 homolog [K15363; EC 3.1.21.-, 3.1.4.1]
130498659: fanconi-associated nuclease 1 homolog isoform X1 [K15363; EC 3.1.21.-, 3.1.4.1]
